# RNA biosynthesis > RNA polymerase II-dependent transcription > transcription co-activation > TFIId complex > component TAF2

Organism: Beta vulgaris
Source: MapMan bin assignment (PLAZA 5.0)

Genes assigned to this bin (1):
- EL10Ac5g11246

Identifier: 15.3.4.2.3
Parent bin: RNA biosynthesis > RNA polymerase II-dependent transcription > transcription co-activation > TFIId complex
